Organism: Triticum turgidum
Source: MapMan bin assignment (PLAZA 5.0)

Genes assigned to this bin (4):
TRITD1Av1G156670, TRITD1Bv1G143240, TRITD3Av1G273500, TRITD3Bv1G268390

MapMan bin: Cell cycle organisation > cell cycle control > cyclin-dependent regulation > cyclin-dependent protein kinase complex > catalytic component CDKC
Identifier: 13.1.1.2.3
Parent bin: Cell cycle organisation > cell cycle control > cyclin-dependent regulation > cyclin-dependent protein kinase complex
